Mismatch repair - Agromyces protaetiae
KEGG pathway agf03430
Organism: Agromyces protaetiae (Prokaryotes > Bacteria > Actinomycetota > Agromyces)
Derived from the reference map by orthology, which does not show that the pathway is active here.
Only part of this genome's gene assignments is listed here.
Class: Genetic Information Processing > Replication and repair

Genes:
- ligA (ET445_11165): NAD-dependent DNA ligase LigA [K01972; EC 6.5.1.2]
- ET445_13345: DNA polymerase III subunit alpha [K02337; EC 2.7.7.7]
- ET445_03915: DNA polymerase III subunit beta [K02338; EC 2.7.7.7]
- ET445_13230: DNA polymerase III subunit delta [K02340; EC 2.7.7.7]
- ET445_09340: DNA polymerase III subunit epsilon [K02342; EC 2.7.7.7]
- ET445_10545: DNA polymerase III subunit epsilon [K02342; EC 2.7.7.7]
- ET445_12330: 3'-5' exonuclease [K02342; EC 2.7.7.7]
- ET445_16795: DNA polymerase III subunit gamma and tau [K02343; EC 2.7.7.7]
- ET445_04020: single-stranded DNA-binding protein [K03111]
- ssb (ET445_11275): single-stranded DNA-binding protein [K03111]
- ET445_09230: exodeoxyribonuclease VII large subunit [K03601; EC 3.1.11.6]
- ET445_09225: exodeoxyribonuclease VII small subunit [K03602; EC 3.1.11.6]
- ET445_07555: ATP-dependent DNA helicase PcrA [K03657; EC 5.6.2.4]
- ET445_09810: ATP-dependent helicase [K03657; EC 5.6.2.4]
